FMN biosynthesis in Capra hircus

Class: Cofactor biosynthesis. Proteins placed by automatic annotation (unreviewed entries).

Sub-pathway: FMN from riboflavin (ATP route)
Step 1 of 1: riboflavin kinase (EC 2.7.1.26). Genes: RFK (A0A452FTS2)
  riboflavin + ATP = FMN + ADP + H(+) [RHEA:14357]
